Protein modification > phosphorylation > CAMK protein kinase superfamily > protein kinase (GRIK)
Aegilops tauschii, MapMan bin assignment (PLAZA 5.0)

Identifier: 18.4.5.9
Parent bin: Protein modification > phosphorylation > CAMK protein kinase superfamily

Genes assigned to this bin (2):
- AET1Gv21044900
- AET4Gv20091800
